Organism: Xanthomarina gelatinilytica. Proteins placed by automatic annotation (unreviewed entries).

Sub-pathway: L-histidine from 5-phospho-alpha-D-ribose 1-diphosphate
Step 1 of 9: ATP phosphoribosyltransferase (EC 2.4.2.17). Genes: hisG (D778_00058, M7MIY3)
  1-(5-phospho-beta-D-ribosyl)-ATP + diphosphate = 5-phospho-alpha-D-ribose 1-diphosphate + ATP [RHEA:18473]
Step 3 of 9: phosphoribosyl-AMP cyclohydrolase (EC 3.5.4.19); phosphoribosyl-ATP diphosphatase (EC 3.6.1.31). Genes: hisI (D778_00051, M7MZX8)
  1-(5-phospho-beta-D-ribosyl)-5'-AMP + H2O = 1-(5-phospho-beta-D-ribosyl)-5-[(5-phospho-beta-D-ribosylamino)methylideneamino]imidazole-4-carboxamide [RHEA:20049]
  1-(5-phospho-beta-D-ribosyl)-ATP + H2O = 1-(5-phospho-beta-D-ribosyl)-5'-AMP + diphosphate + H(+) [RHEA:22828]
Step 4 of 9: 1-(5-phosphoribosyl)-5-[(5-phosphoribosylamino)methylideneamino]imidazole-4-carboxamide isomerase (EC 5.3.1.16). Genes: hisA (D778_00053, M7MIX8)
  1-(5-phospho-beta-D-ribosyl)-5-[(5-phospho-beta-D-ribosylamino)methylideneamino]imidazole-4-carboxamide = 5-[(5-phospho-1-deoxy-D-ribulos-1-ylimino)methylamino]-1-(5-phospho-beta-D-ribosyl)imidazole-4-carboxamide [RHEA:15469]
Step 5 of 9: imidazole glycerol-phosphate synthase (EC 4.3.2.10). Genes: hisF (D778_00052, M7MJJ8)
  5-[(5-phospho-1-deoxy-D-ribulos-1-ylimino)methylamino]-1-(5-phospho-beta-D-ribosyl)imidazole-4-carboxamide + L-glutamine = D-erythro-1-(imidazol-4-yl)glycerol 3-phosphate + 5-amino-1-(5-phospho-beta-D-ribosyl)imidazole-4-carboxamide + L-glutamate + H(+) [RHEA:24793]
Step 5 of 9: imidazole glycerol-phosphate synthase (EC 4.3.2.10); glutaminase (EC 3.5.1.2). Genes: hisH (D778_00054, M7MFP3)
  5-[(5-phospho-1-deoxy-D-ribulos-1-ylimino)methylamino]-1-(5-phospho-beta-D-ribosyl)imidazole-4-carboxamide + L-glutamine = D-erythro-1-(imidazol-4-yl)glycerol 3-phosphate + 5-amino-1-(5-phospho-beta-D-ribosyl)imidazole-4-carboxamide + L-glutamate + H(+) [RHEA:24793]
  L-glutamine + H2O = L-glutamate + NH4(+) [RHEA:15889]
Step 6 of 9: imidazoleglycerol-phosphate dehydratase (EC 4.2.1.19); histidinol-phosphatase (EC 3.1.3.15). Genes: hisB (D778_00055, M7N993)
  D-erythro-1-(imidazol-4-yl)glycerol 3-phosphate = 3-(imidazol-4-yl)-2-oxopropyl phosphate + H2O [RHEA:11040]
  L-histidinol phosphate + H2O = L-histidinol + phosphate [RHEA:14465]
Step 7 of 9: histidinol-phosphate transaminase (EC 2.6.1.9). Genes: hisC (D778_00056, M7MZY5)
  L-histidinol phosphate + 2-oxoglutarate = 3-(imidazol-4-yl)-2-oxopropyl phosphate + L-glutamate [RHEA:23744]
Step 9 of 9: histidinol dehydrogenase (EC 1.1.1.23). Genes: hisD (D778_00057, M7MJK2)
  L-histidinol + 2 NAD(+) + H2O = L-histidine + 2 NADH + 3 H(+) [RHEA:20641]

Pathway: L-histidine biosynthesis (amino-acid biosynthesis) in Xanthomarina gelatinilytica.
